MapMan bin: RNA biosynthesis > transcriptional regulation > transcriptional co-activator (P15)
Species: Solanum tuberosum
Database: MapMan bin assignment (PLAZA 5.0)
Identifier: 15.5.53
Parent bin: RNA biosynthesis > transcriptional regulation

Genes assigned to this bin (2):
- LOC102578505 (RNA polymerase II transcriptional coactivator KELP)
- LOC102591666 (RNA polymerase II transcriptional coactivator KIWI-like)
